Toluene degradation - Maricaulis maris
KEGG pathway mmr00623
Organism: Maricaulis maris (Prokaryotes > Bacteria > Alphaproteobacteria > Maricaulis)
Genes are placed on KEGG's reference pathway by orthology. The organism may not use every step.
Only part of this genome's gene assignments is listed here.
Class: Metabolism > Xenobiotics biodegradation and metabolism

[Reactions]
3-Chloro-2-methyldienelactone => 3-Chloro-2-methylmaleylacetate. 3-Chloro-2-methyldienelactone + H2O <=> 3-Chloro-2-methylmaleylacetate (R09220, EC 3.1.1.45). Catalysed by carboxymethylenebutenolidase: Mmar10_2526.
2-Chloro-5-methyl-cis-dienelactone => 2-Chloro-5-methylmaleylacetate. 2-Chloro-5-methyl-cis-dienelactone + H2O <=> 2-Chloro-5-methylmaleylacetate (R09222, EC 3.1.1.45). Catalysed by carboxymethylenebutenolidase: Mmar10_2526.
